A KEGG organism pathway
Organism: Solitalea canadensis (Prokaryotes > Bacteria > Bacteroidota > Solitalea)
Genes are placed on KEGG's reference pathway by orthology. The organism may not use every step.

Interactions and regulation (reference wiring, genes placed by orthology):
- Key: -> activation, -| inhibition, => induced expression, =| repressed expression, --- binding, -+- dissociation, ..> indirect effect, -/- lost interaction, ... state change.
- Solca_0780 [iscS]/Solca_2328 [iscS] -> Solca_2126 [TST]
- Solca_1995 [moaD] --- Solca_1997 [moeZR]/Solca_3869 [moeZR]
- Solca_1995 [moaD] -> Solca_1994 [MOCS2B]
- Solca_0780 [iscS]/Solca_2328 [iscS] -> Solca_1997 [moeZR]/Solca_3869 [moeZR]

Genes:
- Solca_0780: cysteine desulfurase IscS [K04487; EC 2.8.1.7]
- Solca_2328: cysteine desulfurase family protein [K04487; EC 2.8.1.7]
- Solca_2126: rhodanese-related sulfurtransferase [K01011; EC 2.8.1.1, 2.8.1.2]
- Solca_1245: tRNA (5-methylaminomethyl-2-thiouridylate)-methyltransferase [K00566; EC 2.8.1.13]
- Solca_1994: molybdopterin converting factor, large subunit [K03635; EC 2.8.1.12]
- Solca_2006: molybdenum cofactor biosynthesis protein A [K03639; EC 4.1.99.22]
- Solca_1995: molybdopterin converting factor, subunit 1 [K03636]
- Solca_1997: dinucleotide-utilizing enzyme possibly involved in molybdopterin or thiamin biosynthesis [K21147; EC 2.7.7.80, 2.7.7.-, 2.8.1.11, 2.8.1.-]
- Solca_3869: dinucleotide-utilizing enzyme possibly involved in molybdopterin or thiamin biosynthesis [K21147; EC 2.7.7.80, 2.7.7.-, 2.8.1.11, 2.8.1.-]
- Solca_1984: molybdenum cofactor biosynthesis protein MoaC [K03637; EC 4.6.1.17]
- Solca_3874: thiamine biosynthesis protein ThiS [K03154]

Name of this pathway: Sulfur relay system - Solitalea canadensis
KEGG pathway scn04122
Class: Genetic Information Processing > Folding, sorting and degradation
